A KEGG organism pathway
Organism: Numida meleagris (helmeted guineafowl) (Eukaryotes > Animals > Birds > Galliformes)
The steps and any description are KEGG's general ones. This genome's genes are matched to them by orthology.

## Reactions
  Ammonia => Carbamoyl phosphate. 2 ATP + Ammonia + CO2 + H2O <=> 2 ADP + Orthophosphate + Carbamoyl phosphate (R00149, EC 6.3.4.16). Catalysed by carbamoyl-phosphate synthase (ammonia): CPS1 (110399288).
  Ammonia => L-Glutamine. ATP + L-Glutamate + Ammonia <=> ADP + Orthophosphate + L-Glutamine (R00253, EC 6.3.1.2). Catalysed by glutamine synthetase: GLUL (110402537), 110406932.
  L-Glutamate <=> Ammonia. L-Glutamate + NAD+ + H2O <=> 2-Oxoglutarate + Ammonia + NADH + H+ (R00243, EC 1.4.1.3). Catalysed by glutamate dehydrogenase (NAD(P)+): GLUD1 (110399889).
  L-Glutamate <=> Ammonia. L-Glutamate + NADP+ + H2O <=> 2-Oxoglutarate + Ammonia + NADPH + H+ (R00248, EC 1.4.1.3). Catalysed by glutamate dehydrogenase (NAD(P)+): GLUD1.
  CO2 => HCO3-. HCO3- + H+ <=> CO2 + H2O (R10092, EC 4.2.1.1). Catalysed by carbonic anhydrase: CA14 (110387833), CA9 (110390005), CA8 (110393082), 110393621, CA3 (110394683), 110395051, CA12 (110403985), CA7 (110404141), CA5A (110404490), 110406483, CA6 (110408550); carbonic anhydrase 2: 110393964; carbonic anhydrase 4: CA4 (110407736).

Name of this pathway: Nitrogen metabolism - Numida meleagris (helmeted guineafowl)
KEGG pathway nmel00910
Class: Metabolism > Energy metabolism

The biological process of the nitrogen cycle is a complex interplay among different microorganisms catalyzing different reactions, where nitrogen is found in various oxidation states ranging from +5 in nitrate to -3 in ammonia. The core nitrogen cycle involves four reduction pathways and two oxidation pathways. Nitrogen fixation is the process of reducing atmospheric molecular nitrogen to ammonia, a biologically useful reduced form incorporated into amino acids and other vital compounds. The ability of fixing atmospheric nitrogen by the nitrogenase enzyme complex is present in restricted prokaryotes (diazotrophs). The other reduction pathways are assimilatory nitrate reduction and dissimilatory nitrate reduction both for conversion to ammonia, and denitrification. Denitrification is a respiration in which nitrate or nitrite is reduced as a terminal electron acceptor under low oxygen or anoxic conditions, producing gaseous nitrogen compounds (N2, NO and N2O) to the atmosphere. The two oxidation pathways are nitrification and anaerobic ammonium oxidation (anammox). Nitrification is the oxidation of ammonia (NH3) with oxygen into nitrite followed by the oxidation of nitrite into nitrate. The first step is performed by ammonia-oxidizing microorganisms (e.g., Nitrosomonas and Nitrosococcus) and the second step by nitrite-oxidizing microorganisms (e.g., Nitrobacter). Anammox is a biochemical process of oxidizing ammonium (NH4+) into dinitrogen gas (N2) using nitrite as an electron acceptor. It occurs in the anammoxosome, a membrane bound compartment inside the cytoplasm, of anammox bacteria (e.g., Planctomycetes).
